Organism: Amborella trichopoda
Source: MapMan bin assignment (PLAZA 5.0)

Genes assigned to this bin (1):
- ATR0048G059

MapMan bin: Protein modification > phosphorylation > CAMK protein kinase superfamily > PEP carboxylase kinase (PPCK)
Identifier: 18.4.5.7
Parent bin: Protein modification > phosphorylation > CAMK protein kinase superfamily
